Assembly of pre-replication complex

Organism: Oryza barthii
Source: Plant Reactome R-OBA-9640882

Inferred computationally, by protein orthology, from the curated rice pathway; names of forms and residue numbers follow that pathway's proteins.

Part of: G1/S transition

Steps (the source gives no order; links and order are inferred where one step's product is used by another):

1. Binding of ORC at replication origin
Equation: ATP + ORC1-6 + origin of replication -> Origin of replication:ORC1-6
Location: nucleoplasm
Where:
  ORC1-6 = complex of OBART06G05680, OBART03G06230, OBART10G09240, OBART01G26740, OBART03G34910, OBART07G23030
  Origin of replication:ORC1-6 = complex of ORC1-6, origin of replication
Followed by: step 2

2. Recruitment of Cdc6 and CDT1
Equation: CDT1 + OBART01G37740 + Origin of replication:ORC1-6 -> ORC:origin:CDT1:Cdc6
Location: nucleoplasm
Where:
  CDT1 = any of OBART04G03240, OBART10G14110
  ORC:origin:CDT1:Cdc6 = complex of CDT1, OBART01G37740, Origin of replication:ORC1-6
Followed by: step 3

3. Loading of MCM2-7
Equation: MCM2-7 + ATP + ORC:origin:CDT1:Cdc6 -> ADP + Pre-RC + CDT1
Location: nucleoplasm
Where:
  MCM2-7 = complex of OBART11G13590, OBART05G20090, OBART01G18810, OBART02G35980, OBART05G08210, MCM7
  Pre-RC = complex of 2 MCM2-7, ORC1-6, OBART01G37740
Followed by: step 2
Leads on, in another pathway, to: Displacement of CDC6 from pre-replication complex (in Activation of pre-replication complex); MCM2-7 mediated fork unwinding (in DNA replication Initiation)

Genes (15): MCM7, OBART01G18810, OBART01G26740, OBART01G37740, OBART02G35980, OBART03G06230, OBART03G34910, OBART04G03240, OBART05G08210, OBART05G20090, OBART06G05680, OBART07G23030, OBART10G09240, OBART10G14110, OBART11G13590